Organism: Corynebacterium kutscheri. Proteins placed by automatic annotation (unreviewed entries).

Sub-pathway: D-ribose 5-phosphate from beta-D-ribopyranose
Step 2 of 2: ribokinase (EC 2.7.1.15). Genes: rbsK (UL82_10120, A0A0F6TEW5)
  D-ribose + ATP = D-ribose 5-phosphate + ADP + H(+) [RHEA:13697]

Pathway: D-ribose degradation (carbohydrate metabolism) in Corynebacterium kutscheri.
